Carbohydrates and related molecules in Altererythrobacter ishigakiensis NBRC 107699
Subsystem of EMBL GEMs Altererythrobacter ishigakiensis NBRC 107699, a genome-scale metabolic model of Altererythrobacter ishigakiensis NBRC 107699. It holds 5 reactions and 3 genes.
The model file names no subsystems; reactions are grouped by the subsystem or pathway that their identifiers have in BiGG, VMH, KEGG or MetaCyc, so a group may be only a fragment of its pathway.

- H2O + NAD+ + Propanal => 2 H+ + NADH + Propionate (n-C3:0) in the cytosol. Aldehyde dehydrogenase  propanal  NAD, encoded by WP_067596515.1.
- H2O + Formamide => Formate + Ammonium in the cytosol. FORAMD (EC 3.5.1.49), encoded by WP_067598952.1.
- 2 Glyoxylate + H+ => CO2 + 2 Hydroxy 3 oxopropanoate in the cytosol. Glyoxalate carboligase (EC 4.1.1.47), no gene assigned.
- (R)-Glycerate + NAD+ <=> H+ + NADH + 2 Hydroxy 3 oxopropanoate in the cytosol. 2 hydroxy 3 oxopropionate reductase  NAD (EC 1.1.1, 1.1.1.60), encoded by WP_067601289.1.
- ATP + 2-Inosose => ADP + Dihydroxyacetone phosphate + 2 H+ + Malonate semialdehyde in the cytosol. Inositol catabolic reactions  lumped, no gene assigned.

Genes: WP_067596515.1, WP_067598952.1, WP_067601289.1